Chorismate biosynthesis in Neptunomonas antarctica

Class: Metabolic intermediate biosynthesis. Proteins placed by automatic annotation (unreviewed entries).

Sub-pathway: chorismate from D-erythrose 4-phosphate and phosphoenolpyruvate
Step 1 of 7: 3-deoxy-7-phosphoheptulonate synthase (EC 2.5.1.54). Genes: SAMN05421760_11288 (A0A1N7P3G8)
  D-erythrose 4-phosphate + phosphoenolpyruvate + H2O = 7-phospho-2-dehydro-3-deoxy-D-arabino-heptonate + phosphate [RHEA:14717]
Step 2 of 7: 3-dehydroquinate synthase (EC 4.2.3.4). Genes: aroB (SAMN05421760_101539, A0A1N7J341)
  7-phospho-2-dehydro-3-deoxy-D-arabino-heptonate = 3-dehydroquinate + phosphate [RHEA:21968]
Step 3 of 7: 3-dehydroquinate dehydratase (EC 4.2.1.10). Genes: aroQ (SAMN05421760_107123, A0A1N7MYN1)
  3-dehydroquinate = 3-dehydroshikimate + H2O [RHEA:21096]
Step 4 of 7: shikimate dehydrogenase (NADP(+)) (EC 1.1.1.25). Genes: aroE (SAMN05421760_101133, A0A1N7IU92)
  shikimate + NADP(+) = 3-dehydroshikimate + NADPH + H(+) [RHEA:17737]
Step 5 of 7: shikimate kinase (EC 2.7.1.71). Genes: aroK (SAMN05421760_101538, A0A1N7J319)
  shikimate + ATP = 3-phosphoshikimate + ADP + H(+) [RHEA:13121]
Step 6 of 7: 3-phosphoshikimate 1-carboxyvinyltransferase (EC 2.5.1.19). Genes: aroA (SAMN05421760_102389, A0A1N7KEV3), aroA (SAMN05421760_1147, A0A1N7PDU6)
  3-phosphoshikimate + phosphoenolpyruvate = 5-O-(1-carboxyvinyl)-3-phosphoshikimate + phosphate [RHEA:21256]
Step 7 of 7: chorismate synthase (EC 4.2.3.5). Genes: aroC (SAMN05421760_102273, A0A1N7K9F4)
  5-O-(1-carboxyvinyl)-3-phosphoshikimate = chorismate + phosphate [RHEA:21020]
